1,4-dihydroxy-2-naphthoate biosynthesis in Hymenobacter setariae

Class: Quinol/quinone metabolism. Proteins placed by automatic annotation (unreviewed entries).

Sub-pathway: 1,4-dihydroxy-2-naphthoate from chorismate
Step 2 of 7: 2-succinyl-5-enolpyruvyl-6-hydroxy-3-cyclohexene-1-carboxylic-acid synthase (EC 2.2.1.9). Genes: menD (FNT36_05095, A0A558C3U2)
  isochorismate + 2-oxoglutarate + H(+) = 5-enolpyruvoyl-6-hydroxy-2-succinyl-cyclohex-3-ene-1-carboxylate + CO2 [RHEA:25593]
Step 6 of 7: 1,4-dihydroxy-2-naphthoyl-CoA synthase (EC 4.1.3.36). Genes: menB (FNT36_05100, A0A558C3Z0)
  2-succinylbenzoyl-CoA + H(+) = 1,4-dihydroxy-2-naphthoyl-CoA + H2O [RHEA:26562]
